MapMan bin: Nucleotide metabolism > purines > ribonucleotide (RN) anabolism > aminoimidazole RN carboxylase (PUR6)
Species: Cucumis sativus
Database: MapMan bin assignment (MapMan store resource 536)
Identifier: 6.1.1.6
Parent bin: Nucleotide metabolism > purines > ribonucleotide (RN) anabolism

Genes assigned to this bin (1):
- csav3_2g033180
